gibberellin biosynthesis II (early C-3 hydroxylation)

Organism: Sorghum bicolor
Source: SorghumCyc 1.0.1 (computationally predicted pathway/genome database)

Identifier: PWY-5036
Pathway class: Gibberellins
Part of: superpathway of gibberellin biosynthesis
Linked pathways: GA12 -> GA12 biosynthesis
Expected taxonomic range: Viridiplantae
Evidence: computational

Reactions in order:
1. GA12 + α-ketoglutarate + O2 => GA14 + succinate + CO2 (EC 1.14.11.-; RXN-6544)
   no enzyme is linked to this step in the database
2. GA14 + O2 + α-ketoglutarate => GA37 + CO2 + succinate (EC 1.14.11.-; RXN-7589)
   enzyme: gibberellin 20-oxidase, encoded by Sb10g028050.3 (SB10G028050.3), Sb10g028050.2 (SB10G028050.2), Sb10g028050.1 (SB10G028050.1), Sb10g024350.1 (SB10G024350.1), Sb10g005940.1 (SB10G005940.1), Sb10g005230.1 (SB10G005230.1), Sb10g005220.1 (SB10G005220.1), Sb10g005210.1 (SB10G005210.1), Sb10g005200.1 (SB10G005200.1), Sb10g005180.1 (SB10G005180.1), Sb10g005170.1 (SB10G005170.1), Sb10g004340.1 (SB10G004340.1), Sb09g020760.1 (SB09G020760.1), Sb09g002350.1 (SB09G002350.1), Sb08g016400.1 (SB08G016400.1), Sb08g016390.1 (SB08G016390.1), Sb08g016370.1 (SB08G016370.1), Sb08g016350.3 (SB08G016350.3), Sb08g016350.2 (SB08G016350.2), Sb08g016350.1 (SB08G016350.1), Sb08g011960.1 (SB08G011960.1), Sb08g000410.1 (SB08G000410.1), Sb07g028260.1 (SB07G028260.1), Sb07g024030.1 (SB07G024030.1), Sb06g032090.1 (SB06G032090.1), Sb06g032080.1 (SB06G032080.1), Sb06g026350.1 (SB06G026350.1), Sb06g026340.1 (SB06G026340.1), Sb06g026330.1 (SB06G026330.1), Sb06g022880.1 (SB06G022880.1), Sb06g014550.1 (SB06G014550.1), Sb05g026540.1 (SB05G026540.1), Sb05g008460.1 (SB05G008460.1), Sb05g006570.1 (SB05G006570.1), Sb04g037510.1 (SB04G037510.1), Sb04g034240.1 (SB04G034240.1), Sb04g026700.1 (SB04G026700.1), Sb04g000260.1 (SB04G000260.1), Sb03g045170.1 (SB03G045170.1), Sb03g041900.1 (SB03G041900.1), Sb03g038880.1 (SB03G038880.1), Sb03g012370.1 (SB03G012370.1), Sb03g012360.1 (SB03G012360.1), Sb03g012350.1 (SB03G012350.1), Sb03g003240.1 (SB03G003240.1), Sb03g002040.1 (SB03G002040.1), Sb02g012470.1 (SB02G012470.1), Sb02g007240.1 (SB02G007240.1), Sb02g003940.1 (SB02G003940.1), Sb02g003930.1 (SB02G003930.1), Sb02g000460.1 (SB02G000460.1), Sb01g050490.1 (SB01G050490.1), Sb01g049030.1 (SB01G049030.1), Sb01g038520.1 (SB01G038520.1), Sb01g034900.1 (SB01G034900.1), Sb01g034890.1 (SB01G034890.1), Sb01g032720.1 (SB01G032720.1), Sb01g031410.1 (SB01G031410.1), Sb01g031160.1 (SB01G031160.1), Sb01g030560.1 (SB01G030560.1), Sb01g029140.1 (SB01G029140.1), Sb01g029130.1 (SB01G029130.1), Sb01g014560.1 (SB01G014560.1), Sb01g014550.1 (SB01G014550.1), Sb01g014540.1 (SB01G014540.1), Sb01g000680.1 (SB01G000680.1), Sb01g000660.1 (SB01G000660.1), Sb01g000650.1 (SB01G000650.1), Sb01g000580.1 (SB01G000580.1)
3. GA15 + α-ketoglutarate + O2 => GA37 + succinate + CO2 (EC 1.14.11.-; RXN-6522)
   no enzyme is linked to this step in the database
4. GA37 + α-ketoglutarate + O2 => GA36 + succinate + CO2 + H2O (EC 1.14.11.-; RXN-7590)
   enzyme: gibberellin 20-oxidase, encoded by Sb10g028050.3 (SB10G028050.3), Sb10g028050.2 (SB10G028050.2), Sb10g028050.1 (SB10G028050.1), Sb10g024350.1 (SB10G024350.1), Sb10g005940.1 (SB10G005940.1), Sb10g005230.1 (SB10G005230.1), Sb10g005220.1 (SB10G005220.1), Sb10g005210.1 (SB10G005210.1), Sb10g005200.1 (SB10G005200.1), Sb10g005180.1 (SB10G005180.1), Sb10g005170.1 (SB10G005170.1), Sb10g004340.1 (SB10G004340.1), Sb09g020760.1 (SB09G020760.1), Sb09g002350.1 (SB09G002350.1), Sb08g016400.1 (SB08G016400.1), Sb08g016390.1 (SB08G016390.1), Sb08g016370.1 (SB08G016370.1), Sb08g016350.3 (SB08G016350.3), Sb08g016350.2 (SB08G016350.2), Sb08g016350.1 (SB08G016350.1), Sb08g011960.1 (SB08G011960.1), Sb08g000410.1 (SB08G000410.1), Sb07g028260.1 (SB07G028260.1), Sb07g024030.1 (SB07G024030.1), Sb06g032090.1 (SB06G032090.1), Sb06g032080.1 (SB06G032080.1), Sb06g026350.1 (SB06G026350.1), Sb06g026340.1 (SB06G026340.1), Sb06g026330.1 (SB06G026330.1), Sb06g022880.1 (SB06G022880.1), Sb06g014550.1 (SB06G014550.1), Sb05g026540.1 (SB05G026540.1), Sb05g008460.1 (SB05G008460.1), Sb05g006570.1 (SB05G006570.1), Sb04g037510.1 (SB04G037510.1), Sb04g034240.1 (SB04G034240.1), Sb04g026700.1 (SB04G026700.1), Sb04g000260.1 (SB04G000260.1), Sb03g045170.1 (SB03G045170.1), Sb03g041900.1 (SB03G041900.1), Sb03g038880.1 (SB03G038880.1), Sb03g012370.1 (SB03G012370.1), Sb03g012360.1 (SB03G012360.1), Sb03g012350.1 (SB03G012350.1), Sb03g003240.1 (SB03G003240.1), Sb03g002040.1 (SB03G002040.1), Sb02g012470.1 (SB02G012470.1), Sb02g007240.1 (SB02G007240.1), Sb02g003940.1 (SB02G003940.1), Sb02g003930.1 (SB02G003930.1), Sb02g000460.1 (SB02G000460.1), Sb01g050490.1 (SB01G050490.1), Sb01g049030.1 (SB01G049030.1), Sb01g038520.1 (SB01G038520.1), Sb01g034900.1 (SB01G034900.1), Sb01g034890.1 (SB01G034890.1), Sb01g032720.1 (SB01G032720.1), Sb01g031410.1 (SB01G031410.1), Sb01g031160.1 (SB01G031160.1), Sb01g030560.1 (SB01G030560.1), Sb01g029140.1 (SB01G029140.1), Sb01g029130.1 (SB01G029130.1), Sb01g014560.1 (SB01G014560.1), Sb01g014550.1 (SB01G014550.1), Sb01g014540.1 (SB01G014540.1), Sb01g000680.1 (SB01G000680.1), Sb01g000660.1 (SB01G000660.1), Sb01g000650.1 (SB01G000650.1), Sb01g000580.1 (SB01G000580.1)
   follows step 2
5. GA36 + O2 + α-ketoglutarate => GA4 + succinate + 2 CO2 (EC 1.14.11.-; RXN-7591)
   enzyme: gibberellin 20-oxidase, encoded by Sb10g028050.3 (SB10G028050.3), Sb10g028050.2 (SB10G028050.2), Sb10g028050.1 (SB10G028050.1), Sb10g024350.1 (SB10G024350.1), Sb10g005940.1 (SB10G005940.1), Sb10g005230.1 (SB10G005230.1), Sb10g005220.1 (SB10G005220.1), Sb10g005210.1 (SB10G005210.1), Sb10g005200.1 (SB10G005200.1), Sb10g005180.1 (SB10G005180.1), Sb10g005170.1 (SB10G005170.1), Sb10g004340.1 (SB10G004340.1), Sb09g020760.1 (SB09G020760.1), Sb09g002350.1 (SB09G002350.1), Sb08g016400.1 (SB08G016400.1), Sb08g016390.1 (SB08G016390.1), Sb08g016370.1 (SB08G016370.1), Sb08g016350.3 (SB08G016350.3), Sb08g016350.2 (SB08G016350.2), Sb08g016350.1 (SB08G016350.1), Sb08g011960.1 (SB08G011960.1), Sb08g000410.1 (SB08G000410.1), Sb07g028260.1 (SB07G028260.1), Sb07g024030.1 (SB07G024030.1), Sb06g032090.1 (SB06G032090.1), Sb06g032080.1 (SB06G032080.1), Sb06g026350.1 (SB06G026350.1), Sb06g026340.1 (SB06G026340.1), Sb06g026330.1 (SB06G026330.1), Sb06g022880.1 (SB06G022880.1), Sb06g014550.1 (SB06G014550.1), Sb05g026540.1 (SB05G026540.1), Sb05g008460.1 (SB05G008460.1), Sb05g006570.1 (SB05G006570.1), Sb04g037510.1 (SB04G037510.1), Sb04g034240.1 (SB04G034240.1), Sb04g026700.1 (SB04G026700.1), Sb04g000260.1 (SB04G000260.1), Sb03g045170.1 (SB03G045170.1), Sb03g041900.1 (SB03G041900.1), Sb03g038880.1 (SB03G038880.1), Sb03g012370.1 (SB03G012370.1), Sb03g012360.1 (SB03G012360.1), Sb03g012350.1 (SB03G012350.1), Sb03g003240.1 (SB03G003240.1), Sb03g002040.1 (SB03G002040.1), Sb02g012470.1 (SB02G012470.1), Sb02g007240.1 (SB02G007240.1), Sb02g003940.1 (SB02G003940.1), Sb02g003930.1 (SB02G003930.1), Sb02g000460.1 (SB02G000460.1), Sb01g050490.1 (SB01G050490.1), Sb01g049030.1 (SB01G049030.1), Sb01g038520.1 (SB01G038520.1), Sb01g034900.1 (SB01G034900.1), Sb01g034890.1 (SB01G034890.1), Sb01g032720.1 (SB01G032720.1), Sb01g031410.1 (SB01G031410.1), Sb01g031160.1 (SB01G031160.1), Sb01g030560.1 (SB01G030560.1), Sb01g029140.1 (SB01G029140.1), Sb01g029130.1 (SB01G029130.1), Sb01g014560.1 (SB01G014560.1), Sb01g014550.1 (SB01G014550.1), Sb01g014540.1 (SB01G014540.1), Sb01g000680.1 (SB01G000680.1), Sb01g000660.1 (SB01G000660.1), Sb01g000650.1 (SB01G000650.1), Sb01g000580.1 (SB01G000580.1)

Genes (69): Sb10g028050.3, Sb10g028050.2, Sb10g028050.1, Sb10g024350.1, Sb10g005940.1, Sb10g005230.1, Sb10g005220.1, Sb10g005210.1, Sb10g005200.1, Sb10g005180.1, Sb10g005170.1, Sb10g004340.1, Sb09g020760.1, Sb09g002350.1, Sb08g016400.1, Sb08g016390.1, Sb08g016370.1, Sb08g016350.3, Sb08g016350.2, Sb08g016350.1, Sb08g011960.1, Sb08g000410.1, Sb07g028260.1, Sb07g024030.1, Sb06g032090.1, Sb06g032080.1, Sb06g026350.1, Sb06g026340.1, Sb06g026330.1, Sb06g022880.1, Sb06g014550.1, Sb05g026540.1, Sb05g008460.1, Sb05g006570.1, Sb04g037510.1, Sb04g034240.1, Sb04g026700.1, Sb04g000260.1, Sb03g045170.1, Sb03g041900.1, Sb03g038880.1, Sb03g012370.1, Sb03g012360.1, Sb03g012350.1, Sb03g003240.1, Sb03g002040.1, Sb02g012470.1, Sb02g007240.1, Sb02g003940.1, Sb02g003930.1, Sb02g000460.1, Sb01g050490.1, Sb01g049030.1, Sb01g038520.1, Sb01g034900.1, Sb01g034890.1, Sb01g032720.1, Sb01g031410.1, Sb01g031160.1, Sb01g030560.1, Sb01g029140.1, Sb01g029130.1, Sb01g014560.1, Sb01g014550.1, Sb01g014540.1, Sb01g000680.1, Sb01g000660.1, Sb01g000650.1, Sb01g000580.1
